Clusters of the STRING functional association network
Organism: Coffea canephora

Mixed, incl. E3 ubiquitin-protein ligase COP1, and WD-repeat protein SPA1/2/3/4: A0A068TNX2, A0A068TTH2, A0A068TXM3, A0A068UB64, A0A068UB68, A0A068UC09, A0A068UCJ2, A0A068UDL2, A0A068UI77, A0A068UJ96, A0A068UMA2, A0A068UV36, A0A068UY63, A0A068VJ97
Cryptochrome, plant, and Protein EARLY FLOWERING 3-like: A0A068TNX2, A0A068TTH2, A0A068TXM3, A0A068UB64, A0A068UI77, A0A068UJ96
E3 ubiquitin-protein ligase COP1, and WD-repeat protein SPA1/2/3/4: A0A068UC09, A0A068UCJ2, A0A068UDL2, A0A068UMA2, A0A068UY63, A0A068VJ97
Phytochrome, and Transcription factor PIF3-like: A0A068TR35, A0A068U896, A0A068V3H4, A0A068VAD1, A0A068VHF6
Mixed, incl. Two-component response regulator ARR-like, and Kelch motif: A0A068TQ15, A0A068U359, A0A068U724, A0A068U7Q1, A0A068UBH0, A0A068UDU7, A0A068UGG5, A0A068UN94, A0A068UUX8, A0A068V8M3, A0A068VDJ9, A0A068VEX3
Kelch motif, and Two-component response regulator ARR-like: A0A068U359, A0A068U724, A0A068UBH0, A0A068UDU7, A0A068UUX8, A0A068V8M3, A0A068VDJ9
Mixed, incl. Pyrimidine dimer repair, and Blue light signaling pathway: A0A068TRY4, A0A068TT34, A0A068TZD6, A0A068U3P3, A0A068U4S3, A0A068U6A8, A0A068UA11, A0A068UGU3, A0A068UMW6, A0A068UNP7, A0A068UUI9, A0A068V160, A0A068V638, A0A068V9E0, A0A068VC81, A0A068VCJ2, A0A068VE71, A0A068VEB9
Photoreactive repair, and Blue light signaling pathway: A0A068TRY4, A0A068U4S3, A0A068U6A8, A0A068UGU3, A0A068UMW6, A0A068UNP7, A0A068V638, A0A068V9E0, A0A068VC81, A0A068VCJ2, A0A068VE71, A0A068VEB9
DNA photolyase class 2, conserved site, and Blue light signaling pathway: A0A068TRY4, A0A068U4S3, A0A068UMW6, A0A068UNP7, A0A068V638
Photoreactive repair, and Histone phosphorylation: A0A068U6A8, A0A068V9E0, A0A068VC81, A0A068VCJ2, A0A068VEB9
B-Box-type zinc finger: A0A068TKZ0, A0A068TQ36, A0A068U0R8, A0A068UCQ5, A0A068UGV2, A0A068UTF8, A0A068UW26
GGL domain, and RGS domain: A0A068U4J3, A0A068UY00, A0A068UYU3, A0A068UZ02, A0A068VF04
Mostly uncharacterized, incl. Protein of unknown function (DUF642), and Plant lipid transfer protein / seed storage protein / trypsin-alpha amylase inhibitor domain family: A0A068TQA9, A0A068TRX8, A0A068TST2, A0A068TTH3, A0A068TTQ7, A0A068TVH5, A0A068TWJ1, A0A068TXU9, A0A068TY83, A0A068U251, A0A068U567, A0A068U598, A0A068U6B5, A0A068UAS1, A0A068UAY5, A0A068UBF2, A0A068UC75, A0A068UCG4, A0A068UDS1, A0A068UF57, A0A068UFT5, A0A068UGX9, A0A068UHT4, A0A068UJP2, A0A068UMB5, A0A068UN13, A0A068UQB6, A0A068UV03, A0A068UVQ6, A0A068UVR4, A0A068UW81, A0A068UZZ7, A0A068V033, A0A068V2X8, A0A068V5F3, A0A068V5P3, A0A068V6E5, A0A068V6E9, A0A068V6R8, A0A068V7B2, A0A068V7P6, A0A068V8B4, A0A068V8I2, A0A068VAA4, A0A068VAZ9, A0A068VEQ8, A0A068VEU7, A0A068VGJ8, A0A068VHR5, A0A068VIU0, A0A068VJI8, A0A068VKG4, A0A068VKP5, A0A068VKU3, A0A068VM01, A0A068VMS6, A0A068VND3, A0A068VNE3, A0A068VNE6, A0A068VR24
Mostly uncharacterized, incl. Plant lipid transfer protein / seed storage protein / trypsin-alpha amylase inhibitor domain family, and Protein of unknown function (DUF642): A0A068TQA9, A0A068TST2, A0A068TTH3, A0A068TTQ7, A0A068TVH5, A0A068TWJ1, A0A068TXU9, A0A068TY83, A0A068U251, A0A068U567, A0A068U598, A0A068U6B5, A0A068UAS1, A0A068UAY5, A0A068UBF2, A0A068UC75, A0A068UCG4, A0A068UDS1, A0A068UF57, A0A068UFT5, A0A068UGX9, A0A068UHT4, A0A068UJP2, A0A068UMB5, A0A068UN13, A0A068UQB6, A0A068UV03, A0A068UVQ6, A0A068UVR4, A0A068UW81, A0A068V033, A0A068V2X8, A0A068V5F3, A0A068V5P3, A0A068V6E5, A0A068V6R8, A0A068V7B2, A0A068V7P6, A0A068V8B4, A0A068V8I2, A0A068VAA4, A0A068VAZ9, A0A068VEQ8, A0A068VEU7, A0A068VGJ8, A0A068VHR5, A0A068VIU0, A0A068VKP5, A0A068VKU3, A0A068VM01, A0A068VND3, A0A068VNE3, A0A068VNE6, A0A068VR24
Mostly uncharacterized, incl. Plant lipid transfer protein / seed storage protein / trypsin-alpha amylase inhibitor domain family, and Protein of unknown function (DUF642): A0A068TQA9, A0A068TST2, A0A068TTH3, A0A068TVH5, A0A068TWJ1, A0A068TXU9, A0A068U251, A0A068U567, A0A068U598, A0A068U6B5, A0A068UAS1, A0A068UAY5, A0A068UBF2, A0A068UC75, A0A068UCG4, A0A068UDS1, A0A068UF57, A0A068UFT5, A0A068UGX9, A0A068UJP2, A0A068UMB5, A0A068UN13, A0A068UQB6, A0A068UV03, A0A068UVQ6, A0A068UVR4, A0A068UW81, A0A068V033, A0A068V2X8, A0A068V5F3, A0A068V5P3, A0A068V6E5, A0A068V6R8, A0A068V7B2, A0A068V7P6, A0A068V8B4, A0A068V8I2, A0A068VAA4, A0A068VAZ9, A0A068VEQ8, A0A068VEU7, A0A068VHR5, A0A068VIU0, A0A068VKP5, A0A068VKU3, A0A068VM01, A0A068VND3, A0A068VNE3, A0A068VR24
Mostly uncharacterized, incl. Hydrophobic seed protein domain, and Transcription factor PRE: A0A068TQA9, A0A068TVH5, A0A068TWJ1, A0A068TXU9, A0A068U251, A0A068U567, A0A068U598, A0A068UAS1, A0A068UBF2, A0A068UC75, A0A068UCG4, A0A068UDS1, A0A068UFT5, A0A068UJP2, A0A068UMB5, A0A068UN13, A0A068UQB6, A0A068UV03, A0A068UVQ6, A0A068UVR4, A0A068UW81, A0A068V033, A0A068V5F3, A0A068V5P3, A0A068V6E5, A0A068V6R8, A0A068V7B2, A0A068V7P6, A0A068V8I2, A0A068VAA4, A0A068VAZ9, A0A068VEQ8, A0A068VEU7, A0A068VHR5, A0A068VIU0, A0A068VKP5, A0A068VKU3, A0A068VM01, A0A068VND3, A0A068VNE3, A0A068VR24
Mostly uncharacterized, incl. Transcription factor PRE, and Protein of unknown function (DUF642): A0A068TQA9, A0A068TWJ1, A0A068TXU9, A0A068U251, A0A068U598, A0A068UAS1, A0A068UBF2, A0A068UC75, A0A068UCG4, A0A068UDS1, A0A068UFT5, A0A068UMB5, A0A068UN13, A0A068UQB6, A0A068UV03, A0A068UVR4, A0A068V033, A0A068V5F3, A0A068V5P3, A0A068V6E5, A0A068V6R8, A0A068V7B2, A0A068V7P6, A0A068V8I2, A0A068VAA4, A0A068VAZ9, A0A068VEQ8, A0A068VEU7, A0A068VHR5, A0A068VIU0, A0A068VKP5, A0A068VKU3, A0A068VM01, A0A068VND3, A0A068VNE3
Mostly uncharacterized, incl. Transcription factor PRE, and Regulation of heterochromatin assembly by small RNA: A0A068TXU9, A0A068UAS1, A0A068UBF2, A0A068UC75, A0A068UDS1, A0A068UFT5, A0A068UMB5, A0A068UN13, A0A068UQB6, A0A068UV03, A0A068UVR4, A0A068V033, A0A068V5F3, A0A068V5P3, A0A068V6E5, A0A068V7B2, A0A068V8I2, A0A068VAZ9, A0A068VEQ8, A0A068VEU7, A0A068VHR5, A0A068VIU0, A0A068VKU3, A0A068VM01, A0A068VND3, A0A068VNE3
Mostly uncharacterized, incl. Linoleate 9S-lipoxygenase activity, and Enzyme-linked receptor protein signaling pathway: A0A068UFT5, A0A068UMB5, A0A068V5P3, A0A068V8I2, A0A068VAZ9, A0A068VEQ8, A0A068VEU7, A0A068VIU0, A0A068VM01, A0A068VND3, A0A068VNE3
Berberine/berberine-like, and Activation of the mRNA upon binding of the cap-binding complex and eIFs, and subsequent binding to 43S: A0A068UFT5, A0A068VAZ9, A0A068VEQ8, A0A068VEU7, A0A068VM01
Mixed, incl. Transcription factor PRE, and Protein of unknown function (DUF642): A0A068UBF2, A0A068UDS1, A0A068UQB6, A0A068UV03, A0A068UVR4, A0A068V033, A0A068V5F3, A0A068V7B2, A0A068VHR5, A0A068VKU3
Mixed, incl. Transcription factor PRE, and Protein EXORDIUM-like: A0A068UBF2, A0A068UDS1, A0A068UQB6, A0A068UVR4, A0A068VKU3
Mixed, incl. Transcription factor PRE, and Pentatricopeptide repeat-containing protein THA8L-like: A0A068TQA9, A0A068TWJ1, A0A068U251, A0A068U598, A0A068UCG4, A0A068V6R8, A0A068VAA4, A0A068VKP5
Mixed, incl. CRM domain-containing protein At3g25440-like, and Hydrophobic seed protein domain: A0A068TVH5, A0A068U567, A0A068UJP2, A0A068UVQ6, A0A068UW81, A0A068VR24
Mixed, incl. Protein of unknown function (DUF642), and Myo-inositol transport: A0A068TRX8, A0A068UZZ7, A0A068V6E9, A0A068VJI8, A0A068VKG4, A0A068VMS6
Mixed, incl. Non-specific lipid-transfer protein type 2, and Protein BIC: A0A068TW95, A0A068TYV0, A0A068U2N8, A0A068U392, A0A068U7F0, A0A068UAL9, A0A068UPU9, A0A068UR42, A0A068USE5, A0A068UWH6, A0A068V151, A0A068V4G0, A0A068VG56
Mixed, incl. Response to potassium ion, and Transcription factor PRE: A0A068TW95, A0A068TYV0, A0A068U7F0, A0A068UPU9, A0A068USE5
Mixed, incl. Protein of unknown function (DUF642), and Non-specific lipid-transfer protein type 2: A0A068TSX8, A0A068U2I6, A0A068UJL5, A0A068UQ53, A0A068UUH7
Mixed, incl. AP2 domain, and Positive regulation of embryonic development: A0A068U4A0, A0A068U6T2, A0A068VA75, A0A068VCJ6, A0A068VM77
Mixed, incl. Hydrophobic seed protein domain, and Plant non-specific lipid-transfer protein/Par allergen: A0A068TKJ0, A0A068TN26, A0A068TSS0, A0A068VCX3, A0A068VF30
Mixed, incl. Fasciclin-like arabinogalactan protein, and Protein of unknown function DUF1195: A0A068TLJ4, A0A068TTG9, A0A068U137, A0A068U526, A0A068UDZ6, A0A068URQ1, A0A068UZ41, A0A068UZL1, A0A068V3B8, A0A068V6P9, A0A068V7E2, A0A068V9F0, A0A068VDI8
Mixed, incl. Protein of unknown function DUF1195, and aromatic-amino-acid:2-oxoglutarate aminotransferase activity: A0A068TLJ4, A0A068TTG9, A0A068U137, A0A068UZ41, A0A068V6P9, A0A068V7E2, A0A068VDI8
Mixed, incl. Xylanase inhibitor I-like, and Non-specific lipid-transfer protein type 2: A0A068TR28, A0A068TVW9, A0A068UNN7, A0A068URJ9, A0A068UTA4, A0A068V2J1, A0A068VL94
Mixed, incl. Regulation of cell wall pectin metabolic process, and MORF/ORRM1/DAG-like: A0A068TTT9, A0A068U0U6, A0A068U2I5, A0A068U665, A0A068U8W7, A0A068UQM9, A0A068V2G3, A0A068V2S3, A0A068VFA9, A0A068VK95, A0A068VLY9
Mixed, incl. Regulation of cell wall pectin metabolic process, and MORF/ORRM1/DAG-like: A0A068TTT9, A0A068U0U6, A0A068U665, A0A068U8W7, A0A068UQM9, A0A068VLY9
Mixed, incl. Regulation of cell wall pectin metabolic process, and Heavy metal-associated isoprenylated plant protein 4/7/8/17/18/19: A0A068U2I5, A0A068V2G3, A0A068V2S3, A0A068VFA9, A0A068VK95
Mixed, incl. Protein of unknown function DUF1666, and Plant protein of unknown function: A0A068TWB5, A0A068V4I6, A0A068V956, A0A068VH37, A0A068VL11
Mixed, incl. Regulation of isopentenyl diphosphate biosynthetic process, methylerythritol 4-phosphate pathway, and WIYLD domain: A0A068TSX6, A0A068U3M9, A0A068UM87, A0A068USH9, A0A068UZS3
Mixed, incl. Structural constituent of cell wall, and E3 ubiquitin-protein ligase PUB22/23/24-like: A0A068TUT9, A0A068TWF3, A0A068U6P3, A0A068UM68, A0A068V2D4
Mixed, incl. Wound-induced protein, and Chloroplast relocation: A0A068TV59, A0A068TYM5, A0A068TZT2, A0A068U3J9, A0A068U6T3, A0A068U7D7, A0A068UER5, A0A068UI26, A0A068UVP8, A0A068UVS5, A0A068V140, A0A068V251, A0A068V389, A0A068VQ08
